Amino acid metabolism > degradation > cysteine > cysteine desulfhydrase
Brachypodium distachyon, MapMan bin assignment (PLAZA 5.0)

Identifier: 4.2.6.3
Parent bin: Amino acid metabolism > degradation > cysteine

Genes assigned to this bin (1):
- LOC100844459 (putative L-cysteine desulfhydrase 1)
